"minor CHO metabolism > others;misc > gluco-, galacto- and mannosidases;cell wall
Chlamydomonas reinhardtii, MapMan bin assignment (MapMan 3, JGI v5.5)

Parent bin: minor CHO metabolism > others;misc
Child terms with annotated genes: "minor CHO metabolism > others;misc > gluco-, galacto- and mannosidases;cell wall > degradation (1)

"minor CHO metabolism > others;misc > gluco-, galacto- and mannosidases;cell wall > degradation (1):
- CHLRE_01g048350v5 (uncharacterized protein)
